Starch and sucrose metabolism - Serratia rubidaea
KEGG pathway srz00500
Organism: Serratia rubidaea (Prokaryotes > Bacteria > Enterobacteria > Serratia)
The steps and any description are KEGG's general ones. This genome's genes are matched to them by orthology.
Class: Metabolism > Carbohydrate metabolism

Glycogen degradation, glycogen => glucose-6P (module M00855, partly present)
(1) Starch => D-Glucose 1-phosphate. Starch + Orthophosphate <=> Amylose + D-Glucose 1-phosphate (R02111, EC 2.4.1.1). Catalysed by glycogen phosphorylase: AXX16_0778; 4-alpha-glucanotransferase: AXX16_0779.
(2) D-Glucose 1-phosphate <=> D-Glucose 6-phosphate (R08639, EC 5.4.2.2). Catalysed by phosphoglucomutase: AXX16_3938.

Further reactions
D-Glucose 1-phosphate => UDP-glucose. UTP + D-Glucose 1-phosphate <=> Diphosphate + UDP-glucose (R00289, EC 2.7.7.9). Catalysed by UTP--glucose-1-phosphate uridylyltransferase: AXX16_2672, AXX16_3606, AXX16_3607.
D-Glucose => D-Glucose 6-phosphate. ATP + D-Glucose <=> ADP + D-Glucose 6-phosphate (R00299, EC 2.7.1.2). Catalysed by glucokinase: AXX16_1880.
D-Glucose 6-phosphate <=> D-Fructose 6-phosphate (R00771, EC 5.3.1.9). Catalysed by glucose-6-phosphate isomerase: AXX16_0929.
UDP-glucose + D-Glucose 6-phosphate => alpha,alpha'-Trehalose 6-phosphate. UDP-glucose + alpha-D-Glucose 6-phosphate <=> UDP + alpha,alpha'-Trehalose 6-phosphate (R02737, EC 2.4.1.15). Catalysed by trehalose 6-phosphate synthase: AXX16_4571.
alpha,alpha'-Trehalose 6-phosphate => D-Glucose + D-Glucose 6-phosphate. H2O + alpha,alpha'-Trehalose 6-phosphate <=> D-Glucose + D-Glucose 6-phosphate (R00837, EC 3.2.1.93). Catalysed by trehalose-6-phosphate hydrolase: AXX16_0094.
alpha,alpha-Trehalose => alpha,alpha'-Trehalose 6-phosphate. alpha,alpha-Trehalose + Protein N(pi)-phospho-L-histidine <=> alpha,alpha'-Trehalose 6-phosphate + Protein histidine (R02780, EC 2.7.1.201). Catalysed by sugar PTS system EIIA component: AXX16_1839; trehalose PTS system EIIBC or EIIBCA component: AXX16_0093.
Cellobiose => D-Glucose. Cellobiose + H2O <=> 2 D-Glucose (R00306, EC 3.2.1.21). Catalysed by beta-glucosidase: AXX16_3803.
Cellobiose => 6-Phospho-beta-D-glucosyl-(1,4)-D-glucose. Protein N(pi)-phospho-L-histidine + Cellobiose <=> Protein histidine + 6-Phospho-beta-D-glucosyl-(1,4)-D-glucose (R11172, EC 2.7.1.205). Catalysed by cellobiose PTS system EIIA component: AXX16_0823, AXX16_1498, AXX16_2159; cellobiose PTS system EIIB component: AXX16_0825, AXX16_1501, AXX16_2156; cellobiose PTS system EIIC component: AXX16_0824, AXX16_1499, AXX16_2157.
6-Phospho-beta-D-glucosyl-(1,4)-D-glucose => D-Glucose 6-phosphate + D-Glucose. 6-Phospho-beta-D-glucosyl-(1,4)-D-glucose + H2O <=> D-Glucose + D-Glucose 6-phosphate (R00839, EC 3.2.1.86). Catalysed by 6-phospho-beta-glucosidase: AXX16_0822; 6-phospho-beta-glucosidase: AXX16_0011, AXX16_1500, AXX16_2158, AXX16_2162.
Cellodextrin => Cellobiose + D-Glucose. Cellodextrin + (n-2) H2O <=> (n-2) D-Glucose + Cellobiose (R02887, EC 3.2.1.21). Catalysed by beta-glucosidase: AXX16_3803.
Maltose => D-Glucose. Maltose + H2O <=> 2 D-Glucose (R00028, EC 3.2.1.20). Catalysed by alpha-glucosidase: AXX16_1709, AXX16_2886, AXX16_4127.
Maltose => Maltose 6'-phosphate. Protein N(pi)-phospho-L-histidine + Maltose <=> Protein histidine + Maltose 6'-phosphate (R04111, EC 2.7.1.208). Catalysed by sugar PTS system EIIA component: AXX16_1839; maltose/glucose PTS system EIICB component: AXX16_2751.
Maltose => D-Glucose + Amylose. Amylose + n D-Glucose <=> n Maltose (R05196, EC 2.4.1.25). Catalysed by 4-alpha-glucanotransferase: AXX16_0779.
Sucrose => D-Glucose + D-Fructose. Sucrose + H2O <=> D-Fructose + D-Glucose (R00801, EC 3.2.1.20, 3.2.1.26). Catalysed by alpha-glucosidase: AXX16_1709, AXX16_2886, AXX16_4127; beta-fructofuranosidase: AXX16_1175, AXX16_3221.
D-Fructose => D-Fructose 6-phosphate. ATP + D-Fructose <=> ADP + D-Fructose 6-phosphate (R00760, EC 2.7.1.4). Catalysed by fructokinase: AXX16_1178, AXX16_4138.
Sucrose => Sucrose 6-phosphate. Sucrose + Protein N(pi)-phospho-L-histidine <=> Sucrose 6-phosphate + Protein histidine (R00811, EC 2.7.1.211). Catalysed by sucrose PTS system EIIBCA or EIIBC component: AXX16_1176, AXX16_1662.
Sucrose 6-phosphate => D-Fructose + D-Glucose 6-phosphate. Sucrose 6-phosphate + H2O <=> D-Fructose + D-Glucose 6-phosphate (R03921, EC 3.2.1.26). Catalysed by beta-fructofuranosidase: AXX16_1175, AXX16_3221.
UDP-glucose => Cellulose. UDP-glucose + Cellulose <=> UDP + Cellulose (R02889, EC 2.4.1.12). Catalysed by cellulose synthase (UDP-forming): AXX16_0410.
beta-D-Glucoside => D-Glucose. beta-D-Glucoside + H2O <=> D-Glucose + ROH (R03527, EC 3.2.1.21). Catalysed by beta-glucosidase: AXX16_3803.
